EMBL GEMs Actibacterium mucosum KCTC 23349: Nitrogen metabolism
Organism: Actibacterium mucosum KCTC 23349
9 reactions and 6 genes.
The model file names no subsystems; reactions are grouped by the subsystem or pathway that their identifiers have in BiGG, VMH, KEGG or MetaCyc, so a group may be only a fragment of its pathway.

reaction | equation | compartment | EC | gene rule | PMID
Allantoinase | Allantoin + H2O -> Allantoate + H+ | cytosol | 3.5.2.5 | WP_035258908.1 | -
Cyanate aminohydrolase | Cyanate + 3 H+ + Bicarbonate -> 2 CO2 + Ammonium | cytosol | 4.2.1.104 | WP_035257946.1 | -
GLYCL 2 | CO2 + 5,10-Methylenetetrahydrofolate + Nicotinamide adenine dinucleotide - reduced + Ammonium -> Glycine + Nicotinamide adenine dinucleotide + 5,6,7,8-Tetrahydrofolate | cytosol | 2.1.2.10 | WP_035256386.1 | -
Nitric oxide dioxygenase | Nicotinamide adenine dinucleotide - reduced + 2 Nitric oxide + 2 O2 -> H+ + Nicotinamide adenine dinucleotide + 2 Nitrate | cytosol | 1.14.12.17 | WP_035261746.1 | -
Ferredoxin-nitrate reductase | 2 H+ + Nitrate + 2 Reduced ferredoxin -> H2O + Nitrite + 2 Oxidized ferredoxin | cytosol | 1.7.7.2 | WP_051587751.1 | -
Nitric oxide dioxygenase | Nicotinamide adenine dinucleotide phosphate - reduced + 2 Nitric oxide + 2 O2 -> H+ + Nicotinamide adenine dinucleotide phosphate + 2 Nitrate | cytosol | 1.14.12.17 | WP_035261746.1 | -
Nitrite Reductase (Ubiquinole-8, periplasm) | 3 Ubiquinol-8 [cytosol] + 2 H+ [periplasm] + Nitrite [periplasm] -> 3 Ubiquinone-8 [cytosol] + 2 H2O [periplasm] + Ammonium [periplasm] | several | - | - | -
Nitrite Reductase (Menaquinole-8, periplasm) | 3 Menaquinol 8 [cytosol] + 2 H+ [periplasm] + Nitrite [periplasm] -> 3 Menaquinone 8 [cytosol] + 2 H2O [periplasm] + Ammonium [periplasm] | several | - | - | -
Ureidoglycolate hydrolase | 2 H+ + H2O + (-)-Ureidoglycolate -> CO2 + Glyoxylate + 2 Ammonium | cytosol | 3.5.3.19 | WP_035258579.1 | -